Thiamine metabolism in Cupriavidus pinatubonensis (strain JMP134 / LMG 1197)
Subsystem of Path2Models BMID000000141901, a genome-scale metabolic model of Cupriavidus pinatubonensis (strain JMP134 / LMG 1197). It holds 11 reactions and 12 genes.
The model assigns no subsystems; reactions are grouped by the KEGG pathway of their KEGG reaction, so a group may be only a fragment of its pathway. Arrows are two-way because the pipeline did not curate directions.

1. glycine oxidase (MNXR17317_i), EC 1.4.3.19
   2-iminoacetate <-> glycine  (intracellular)
   Genes: Reut_A0206
   KEGG R07463

2. L-cysteine:[ThiI] sulfurtransferase (MNXR48815_i), EC 2.8.1.7
   L-cysteine zwitterion + [Enzyme]-cysteine <-> L-alanine zwitterion + [Enzyme]-S-sulfanylcysteine  (intracellular)
   Genes: Reut_A1058 or Reut_C6331
   KEGG R07460

3. ATP:4-amino-2-methyl-5-phosphomethylpyrimidine phosphotransferase (MNXR55840_i), EC 2.7.4.7
   2-Methyl-4-amino-5-hydroxymethylpyrimidine diphosphate + ADP <-> ATP + 4-amino-2-methyl-5-phosphonatomethylpyrimidine(2-)  (intracellular)
   Genes: Reut_A0212 or MetaCyc_GIW3_212_MONOMER
   KEGG R04509

4. ATP:4-amino-5-hydroxymethyl-2-methylpyrimidine 5-phosphotransferase (MNXR2985_i), EC 2.7.1.49
   H(+) + ADP + 4-amino-2-methyl-5-phosphonatomethylpyrimidine(2-) <-> ATP + 4-amino-5-hydroxymethyl-2-methylpyrimidine  (intracellular)
   Genes: Reut_A0212 or MetaCyc_GIW3_212_MONOMER
   KEGG R03471

5. R03472 (MNXR15334_i)
   4-amino-5-hydroxymethyl-2-methylpyrimidine <-> 5-amino-1-(5-phosphonato-D-ribosyl)imidazol-3-ium  (intracellular)
   Genes: Reut_A0205
   KEGG R03472

6. 2-methyl-4-amino-5-hydroxymethylpyrimidine-diphosphate:4-methyl-5-(2-phosphoethyl)-thiazole 2-methyl-4-aminopyridine-5-methenyltransferase (MNXR55960_i), EC 2.5.1.3
   H(+) + 2-Methyl-4-amino-5-hydroxymethylpyrimidine diphosphate + 4-methyl-5-(2-phosphonatooxyethyl)thiazole(2-) <-> diphosphate(3-) + thiamine(1+) monophosphate(2-)  (intracellular)
   Genes: Reut_A0209 or MetaCyc_GIW3_209_MONOMER
   KEGG R03223

7. ATP:thiamin-phosphate phosphotransferase (MNXR55959_i), EC 2.7.4.16
   ATP + thiamine(1+) monophosphate(2-) <-> ADP + Thiamine diphosphate  (intracellular)
   Genes: Reut_A2848 or MetaCyc_GIW3_2895_MONOMER
   KEGG R00617

8. Thiamin diphosphate phosphohydrolase (MNXR55934_i), EC 3.6.1.15
   H2O + Thiamine diphosphate <-> H(+) + thiamine(1+) monophosphate(2-) + phosphate  (intracellular)
   Genes: Reut_A2848
   KEGG R00615

9. 1-Deoxy-D-xylulose-5-phosphate pyruvate-lyase (carboxylating) (MNXR1819_i), EC 2.2.1.7
   H(+) + pyruvate + D-glyceraldehyde 3-phosphate <-> CO(2) + 1-deoxy-D-xylulose 5-phosphate(2-)  (intracellular)
   Genes: Reut_A0882 or MetaCyc_GIW3_888_MONOMER
   KEGG R05636

10. 2-(2-carboxy-4-methylthiazol-5-yl)ethyl phosphate isomerase (MNXR19154_i), EC 5.3.99.10
   2-(2-carboxy-4-methylthiazol-5-yl)ethyl phosphate <-> (R,Z)- 2-(2-carboxy-4-methylthiazol-5(2H)-ylidene)ethyl phosphate  (intracellular)
   KEGG R09977

11. ATP:4-methyl-5-(2-hydroxyethyl)-thiazole 2-phosphotransferase (MNXR2946_i), EC 2.7.1.50
   H(+) + ADP + 4-methyl-5-(2-phosphonatooxyethyl)thiazole(2-) <-> ATP + 5-(2-hydroxyethyl)-4-methylthiazole  (intracellular)
   KEGG R04448